Organism: Ogataea arabinofermentans. Proteins placed by automatic annotation (unreviewed entries).

Sub-pathway: xanthine from guanine
Step 1 of 1: guanine deaminase (EC 3.5.4.3). Genes: CANARDRAFT_26991 (A0A1E4T787)
  guanine + H2O + H(+) = xanthine + NH4(+) [RHEA:14665]

Pathway: guanine degradation (purine metabolism) in Ogataea arabinofermentans.
